Organism: Brassica rapa
Source: MapMan bin assignment (PLAZA 5.0)

Genes assigned to this bin (2):
- BraA07t28041Z
- BraA09t36827Z

MapMan bin: Coenzyme metabolism > coenzyme A biosynthesis > phosphopantetheine adenylyl transferase
Identifier: 7.4.5
Parent bin: Coenzyme metabolism > coenzyme A biosynthesis
